Organism: Parasedimentitalea marina W43, genome GCF_004006175.1 (Alphaproteobacteria); 7 of 27 orthologous groups of one pathway present.

- GspD, Type II/type III secretion systems/type IV pilus secretin GspD/PulD/PilQ/YscC/InvG/EscC/HrcC,GspD/ SctC family (COG1450): EBB79_RS21835 (WP_127751164.1, 665 aa), EBB79_RS24960 (WP_238705124.1, 59 aa)
- GspE, Type II secretion system/type IV pilus assembly ATPase GspE/PulE/PilB (COG2804): EBB79_RS21445 (WP_127751105.1, 313 aa), EBB79_RS21450 (WP_127751106.1, 86 aa), EBB79_RS21840 (WP_164860880.1, 345 aa)
- GspF, Type II secretion system/type IV pilus membrane platform protein GspF/PulF/PilC (COG1459): EBB79_RS21455 (WP_238705107.1, 354 aa)
- GspO, Type II secretion system/type IV prepilin peptidase GspO/PulO/PilD (COG1989): EBB79_RS21515 (WP_127751117.1, 256 aa)
- GspO, Type II secretion system/type IV prepilin peptidase GspO/PulO/PilD (COG2165): EBB79_RS21510 (WP_127751116.1, 153 aa)
- PulJ, Type II secretion system protein PulJ/XcpW (COG4795): EBB79_RS21495 (WP_127751113.1, 219 aa)
- PilF, Type IV pilus assembly pilotin PilF, contains TPR repeats (COG3063): EBB79_RS02035 (WP_127747236.1, 573 aa), EBB79_RS16525 (WP_127749916.1, 554 aa)
Not found in this genome: EpsS (COG6003), FimT (COG4970), GspC (COG3031), GspL (COG4972), GspM (COG3166), GspN (COG6001), GspS (COG6002), ComE (COG4796), PilO (COG3167), FimV (COG3170), PilA (COG4969), PilE (COG4968), PilJ (COG6004), PilT (COG2805), PilV (COG4967), PilW (COG4966), PilX (COG4726), PilY1 (COG3419), PilX2 (COG6006), PilY2 (COG6005)

Pathway or system: Type II secretion/Type IV pili.
